# Multi-process regulation > SnRK1-kinase regulatory system

Organism: Avicennia marina
Source: MapMan bin assignment (PLAZA 5.0)

Multi-process regulation > SnRK1-kinase regulatory system > SnRK1 protein kinase complex (17):
MSTRG.2356 MSTRG.15467 MSTRG.3932 MSTRG.22820 MSTRG.7133 MSTRG.22999 MSTRG.3338 MSTRG.21101 MSTRG.13404 MSTRG.24787 MSTRG.6304 MSTRG.21329 MSTRG.16051 MSTRG.11280 MSTRG.21804 MSTRG.20427 MSTRG.18681

Multi-process regulation > SnRK1-kinase regulatory system > SnRK1-activating protein kinase (GRIK) (2):
- MSTRG.17813
- MSTRG.21130

Multi-process regulation > SnRK1-kinase regulatory system > SnRK1-interacting factor (FLZ) (33):
MSTRG.17115, MSTRG.9539, MSTRG.4958, MSTRG.9974, MSTRG.18252, MSTRG.9540, MSTRG.24798, MSTRG.25885, MSTRG.24961, MSTRG.12554, MSTRG.17455, MSTRG.3795, MSTRG.4538, MSTRG.17457, MSTRG.22136, MSTRG.11726, MSTRG.10108, MSTRG.4955, MSTRG.24475, MSTRG.4956, MSTRG.4042, MSTRG.28134, MSTRG.18247, MSTRG.3898, MSTRG.4954,
MSTRG.19442, MSTRG.21789, MSTRG.20665, MSTRG.15729, MSTRG.21863, MSTRG.26484, MSTRG.22521, MSTRG.21547

Identifier: 27.3
Parent bin: Multi-process regulation
Child terms with annotated genes: Multi-process regulation > SnRK1-kinase regulatory system > SnRK1 protein kinase complex (17); Multi-process regulation > SnRK1-kinase regulatory system > SnRK1-activating protein kinase (GRIK) (2); Multi-process regulation > SnRK1-kinase regulatory system > SnRK1-interacting factor (FLZ) (33)
